Pathway: Arginine and proline metabolism - Weissella soli
KEGG pathway wso00330
Organism: Weissella soli (Prokaryotes > Bacteria > Bacilli > Weissella)
Projected from a reference pathway through KEGG orthologs, so not all of it need apply to this organism.
Only part of this genome's gene assignments is listed here.
Class: Metabolism > Amino acid metabolism

Reactions
- (S)-1-Pyrroline-5-carboxylate <=> L-Proline. L-Proline + NADP+ <=> (S)-1-Pyrroline-5-carboxylate + NADPH + H+ (R01251, EC 1.5.1.2). Catalysed by pyrroline-5-carboxylate reductase: proC (WSWS_01328).
- (S)-1-Pyrroline-5-carboxylate <=> L-Proline. L-Proline + NAD+ <=> (S)-1-Pyrroline-5-carboxylate + NADH + H+ (R01248, EC 1.5.1.2). Catalysed by pyrroline-5-carboxylate reductase: proC.
- Creatinine => N-Methylhydantoin. Creatinine + H2O <=> N-Methylhydantoin + Ammonia (R02922, EC 3.5.4.21). Catalysed by cytosine/creatinine deaminase: WSWS_01268.
- L-1-Pyrroline-3-hydroxy-5-carboxylate => Hydroxyproline. Hydroxyproline + NAD+ <=> L-1-Pyrroline-3-hydroxy-5-carboxylate + NADH + H+ (R03291, EC 1.5.1.2). Catalysed by pyrroline-5-carboxylate reductase: proC.
- L-1-Pyrroline-3-hydroxy-5-carboxylate => Hydroxyproline. Hydroxyproline + NADP+ <=> L-1-Pyrroline-3-hydroxy-5-carboxylate + NADPH + H+ (R03293, EC 1.5.1.2). Catalysed by pyrroline-5-carboxylate reductase: proC.
